A KEGG organism pathway
Organism: Butyricimonas virosa (Prokaryotes > Bacteria > Bacteroidota > Butyricimonas)
Derived from the reference map by orthology, which does not show that the pathway is active here.

[Genes]
  I6J59_09815: ribonuclease H-like domain-containing protein [K02342; EC 2.7.7.7]
  I6J59_11740: 3'-5' exonuclease [K02342; EC 2.7.7.7]
  I6J59_18760: 3'-5' exonuclease [K02342; EC 2.7.7.7]
  dnaE (I6J59_03675): DNA polymerase III subunit alpha [K02337; EC 2.7.7.7]
  I6J59_16530: DNA polymerase III subunit gamma/tau [K02343; EC 2.7.7.7]
  I6J59_04780: DNA polymerase III subunit delta [K02341; EC 2.7.7.7]
  holA (I6J59_13500): DNA polymerase III subunit delta [K02340; EC 2.7.7.7]
  dnaN (I6J59_09810): DNA polymerase III subunit beta [K02338; EC 2.7.7.7]
  dnaB (I6J59_11745): replicative DNA helicase [K02314; EC 5.6.2.3]
  I6J59_01850: DNA primase [K02316; EC 2.7.7.101]
  I6J59_08295: single-stranded DNA-binding protein [K03111]
  I6J59_11080: single-stranded DNA-binding protein [K03111]
  rnhA (I6J59_03870): ribonuclease HI [K03469; EC 3.1.26.4]
  I6J59_06520: ribonuclease HII [K03470; EC 3.1.26.4]
  ligA (I6J59_09465): NAD-dependent DNA ligase LigA [K01972; EC 6.5.1.2]

The pathway described above: DNA replication - Butyricimonas virosa
KEGG pathway bvir03030
Class: Genetic Information Processing > Replication and repair
